Organism: Aquibium carbonis. Proteins placed by automatic annotation (unreviewed entries).

Member: glucosamine-1-phosphate N-acetyltransferase (EC 2.3.1.157); UDP-N-acetylglucosamine diphosphorylase (EC 2.7.7.23). Genes: glmU (EJC49_10880, A0A429YYD4)
  alpha-D-glucosamine 1-phosphate + acetyl-CoA = N-acetyl-alpha-D-glucosamine 1-phosphate + CoA + H(+) [RHEA:13725]
  N-acetyl-alpha-D-glucosamine 1-phosphate + UTP + H(+) = UDP-N-acetyl-alpha-D-glucosamine + diphosphate [RHEA:13509]
Member: UDP-3-O-(3-hydroxymyristoyl)glucosamine N-acyltransferase (EC 2.3.1.191). Genes: lpxD (EJC49_12855, A0A3R9Y7S1)
  a UDP-3-O-[(3R)-3-hydroxyacyl]-alpha-D-glucosamine + a (3R)-hydroxyacyl-[ACP] = a UDP-2-N,3-O-bis[(3R)-3-hydroxyacyl]-alpha-D-glucosamine + holo-[ACP] + H(+) [RHEA:53836]

Pathway: LPS lipid A biosynthesis (bacterial outer membrane biogenesis) in Aquibium carbonis.
